TMUB1: predicted functional interactions
Reactome functional interaction network. Organism: Homo sapiens.

- TMUB1 has a predicted functional interaction (classifier score) with ERLIN2 (0.89), RNF139 (0.89), SYVN1 (0.89).